A KEGG organism pathway
Organism: Proteus terrae subsp. cibarius (Prokaryotes > Bacteria > Enterobacteria > Proteus)
Genes are placed on KEGG's reference pathway by orthology. The organism may not use every step.

Genes
  rppH (F9282_15500): RNA pyrophosphohydrolase [K08311; EC 3.6.1.-]
  F9282_07495: ribonuclease E [K08300; EC 3.1.26.12]
  rhlB (F9282_00945): ATP-dependent RNA helicase RhlB [K03732; EC 5.6.2.7]
  F9282_03840: phosphopyruvate hydratase [K01689; EC 4.2.1.11]
  pnp (F9282_01480): polyribonucleotide nucleotidyltransferase [K00962; EC 2.7.7.8]
  rhlE (F9282_05295): ATP-dependent RNA helicase RhlE [K11927; EC 5.6.2.7]
  F9282_01230: ribonuclease R [K12573; EC 3.1.13.1]
  F9282_01490: DEAD/DEAH family ATP-dependent RNA helicase [K05592; EC 5.6.2.7]
  recQ (F9282_01125): ATP-dependent DNA helicase RecQ [K03654; EC 5.6.2.4]
  rho (F9282_00955): transcription termination factor Rho [K03628]
  pfkA (F9282_00355): 6-phosphofructokinase [K00850; EC 2.7.1.11]
  dnaK (F9282_02870): molecular chaperone DnaK [K04043]
  groL (F9282_16895): chaperonin GroEL [K04077; EC 5.6.1.7]
  hfq (F9282_01200): RNA chaperone Hfq [K03666]
  ppk1 (F9282_11425): polyphosphate kinase 1 [K00937; EC 2.7.4.1]
  pcnB (F9282_03760): polynucleotide adenylyltransferase PcnB [K00970; EC 2.7.7.19]

Name of this pathway: RNA degradation - Proteus terrae subsp. cibarius
KEGG pathway pcib03018
Class: Genetic Information Processing > Folding, sorting and degradation
